# Protein biosynthesis > mRNA quality control > NGD No-Go Decay > DOM34-HBS1 aberrant mRNA detection complex > GTPase component HBS1/SPL33/SKI7

Organism: Allium sativum
Source: MapMan bin assignment (PLAZA 5.0)

Genes assigned to this bin (2):
- Asa6G02886
- Asa7G05505

Identifier: 17.3.3.1.2
Parent bin: Protein biosynthesis > mRNA quality control > NGD No-Go Decay > DOM34-HBS1 aberrant mRNA detection complex
